Runella slithyformis DSM 19594

Carbohydrate-active enzymes of this genome, by CAZy family (locus or protein name [GenBank protein]).
Taxonomy ID: 761193
Lineage: cellular organisms; Bacteria; Pseudomonadati; FCB group; Bacteroidota/Chlorobiota group; Bacteroidota; Cytophagia; Cytophagales; Spirosomataceae; Runella; Runella slithyformis
Glycoside Hydrolases (GH) in 122 proteins; GlycosylTransferases (GT) in 88 proteins; Polysaccharide Lyases (PL) in 6 proteins; Carbohydrate Esterases (CE) in 17 proteins; Carbohydrate-Binding Modules (CBM) in 18 proteins

GH1 (1): Runsl_5737 [AEI52222.1]
GH2 (5): Runsl_0020 [AEI46480.1]; Runsl_2105 [AEI48520.1]; Runsl_2641 [AEI49041.1]; Runsl_2770 [AEI49165.1]; Runsl_5685 [AEI51974.1]
GH3 (3): Runsl_0487 [AEI46931.1]; Runsl_0556 [AEI46999.1]; Runsl_2016 [AEI48432.1]
GH5 (5): Runsl_2570 [AEI48971.1]; Runsl_3648 [AEI50006.1]; Runsl_3697 [AEI50055.1]; Runsl_5687 [AEI51976.1]; Runsl_0106 [AEI46564.1]
GH9 (2): Runsl_0074 [AEI46533.1]; Runsl_5810 [AEI52217.1]
GH10 (3): Runsl_5722 [AEI52007.1]; Runsl_5725 [AEI52010.1]; Runsl_5689 [AEI51978.1]
GH13 (4): Runsl_0069 [AEI46528.1]; Runsl_1888 [AEI48312.1]; Runsl_2315 [AEI48726.1]; Runsl_5165 [AEI51465.1]
GH16 (3): Runsl_0207 [AEI46664.1]; Runsl_2572 [AEI48973.1]; Runsl_4915 [AEI51225.1]
GH18 (1): Runsl_2277 [AEI48689.1]
GH20 (4): Runsl_2797 [AEI49190.1]; Runsl_3458 [AEI49823.1]; Runsl_3880 [AEI50237.1]; Runsl_1822 [AEI48246.1]
GH23 (1): Runsl_1449 [AEI47875.1]
GH23+CBM50+CBM50 (1): Runsl_3020 [AEI49405.1]
GH23+CBM50+CBM50+CBM50 (1): Runsl_0669 [AEI47112.1]
GH25 (1): Runsl_4023 [AEI50376.1]
GH26 (1): Runsl_3643 [AEI50001.1]
GH29 (5): α-L-fucosidase (D02; Runsl_2271) [AEI48683.1]; Runsl_2618 [AEI49018.1]; Runsl_2620 [AEI49020.1]; Runsl_2273 [AEI48685.1]; Runsl_2625 [AEI49025.1]
GH30 (2): Runsl_2268 [AEI48680.1]; Runsl_4371 [AEI50700.1]
GH31 (2): Runsl_4255 [AEI50598.1]; Runsl_4624 [AEI50944.1]
GH32 (1): Runsl_1194 [AEI47623.1]
GH33 (2): neuraminidase (Runsl_0038) [AEI46498.1]; Runsl_0157 [AEI46614.1]
GH33+GH29 (1): Runsl_0088 [AEI46547.1]
GH37 (1): Runsl_5582 [AEI51872.1]
GH39 (4): Runsl_1399 [AEI47825.1]; Runsl_4768 [AEI51083.1]; Runsl_4770 [AEI51085.1]; Runsl_4771 [AEI51086.1]
GH43 (5): Runsl_5500 [AEI51790.1]; Runsl_1057 [AEI47488.1]; Runsl_1764 [AEI48188.1]; Runsl_5277 [AEI51576.1]; Runsl_5723 [AEI52008.1]
GH43+CBM91 (2): Runsl_5733 [AEI52018.1]; Runsl_5735 [AEI52020.1]
GH44 (1): Runsl_1404 [AEI47830.1]
GH51 (1): Runsl_3384 [AEI49750.1]
GH65 (1): Runsl_3611 [AEI49970.1]
GH67 (1): Runsl_2563 [AEI48964.1]
GH78 (3): Runsl_0449 [AEI46897.1]; Runsl_2571 [AEI48972.1]; Runsl_2574 [AEI48975.1]
GH88 (2): Runsl_0417 [AEI46867.1]; Runsl_0862 [AEI47299.1]
GH92 (3): Runsl_0036 [AEI46496.1]; Runsl_1858 [AEI48282.1]; Runsl_4634 [AEI50954.1]
GH95 (5): Runsl_2617 [AEI49017.1]; Runsl_4224 [AEI50568.1]; Runsl_4254 [AEI50597.1]; Runsl_5425 [AEI51716.1]; Runsl_5648 [AEI51937.1]
GH105 (4): Runsl_2134 [AEI48548.1]; Runsl_2137 [AEI48550.1]; Runsl_2281 [AEI48693.1]; Runsl_4769 [AEI51084.1]
GH106 (3): Runsl_0463 [AEI46908.1]; Runsl_2194 [AEI48606.1]; Runsl_2630 [AEI49030.1]
GH109 (3): Runsl_0234 [AEI46689.1]; Runsl_1901 [AEI48325.1]; Runsl_2609 [AEI49010.1]
GH113 (1): Runsl_4645 [AEI50965.1]
GH116 (1): Runsl_3226 [AEI49603.1]
GH117 (3): Runsl_2628 [AEI49028.1]; Runsl_2629 [AEI49029.1]; Runsl_2638 [AEI49038.1]
GH125 (1): Runsl_2270 [AEI48682.1]
GH127 (2): Runsl_5038 [AEI51347.1]; Runsl_2953 [AEI49341.1]
GH130 (2): Runsl_3645 [AEI50003.1]; Runsl_2228 [AEI48640.1]
GH139 (1): AEI49027.1 [AEI49027.1]
GH140 (4): Runsl_3362 [AEI49729.1]; Runsl_3638 [AEI49996.1]; Runsl_3637 [AEI49995.1]; Runsl_4909 [AEI51219.1]
GH143 (1): Runsl_2721 [AEI49119.1]
GH146 (1): Runsl_5734 [AEI52019.1]
GH154 (1): Runsl_2241 [AEI48653.1]
GH158 (1): Runsl_3233 [AEI49610.1]
GH160 (1): endo-α-1,4-galactosidase active on the Nostoc commune EPS (Runsl_4772) [AEI51087.1]
GH171 (2): Runsl_5267 [AEI51566.1]; Runsl_2490 [AEI48894.1]
GH177 (2): Runsl_3870 [AEI50227.1]; Runsl_4066 [AEI50415.1]
GHnc (2): Runsl_1714 [AEI48138.1]; Runsl_4773 [AEI51088.1]
GT1 (2): Runsl_0123 [AEI46581.1]; Runsl_0925 [AEI47362.1]
GT2 (35): Runsl_0148 [AEI46606.1]; Runsl_0767 [AEI47207.1]; Runsl_0851 [AEI47289.1]; Runsl_0945 [AEI47380.1]; Runsl_1052 [AEI47483.1]; Runsl_1452 [AEI47878.1]; Runsl_1521 [AEI47946.1]; Runsl_1522 [AEI47947.1]; Runsl_1523 [AEI47948.1]; Runsl_1528 [AEI47953.1]; Runsl_1564 [AEI47989.1]; Runsl_1572 [AEI47997.1]; Runsl_1666 [AEI48090.1]; Runsl_2655 [AEI49055.1]; Runsl_2657 [AEI49057.1]; Runsl_2830 [AEI49219.1]; Runsl_2872 [AEI49260.1]; Runsl_3137 [AEI49518.1]; Runsl_3398 [AEI49764.1]; Runsl_3409 [AEI49775.1]; Runsl_3414 [AEI49780.1]; Runsl_3522 [AEI49884.1]; Runsl_3612 [AEI49971.1]; Runsl_3943 [AEI50296.1]; Runsl_3965 [AEI50318.1]; Runsl_3969 [AEI50322.1]; Runsl_4003 [AEI50356.1]; Runsl_4006 [AEI50359.1]; Runsl_4135 [AEI50480.1]; Runsl_4677 [AEI50996.1]; Runsl_1026 [AEI47457.1]; Runsl_1718 [AEI48142.1]; Runsl_4691 [AEI51010.1]; Runsl_4693 [AEI51012.1]; Runsl_5476 [AEI51767.1]
GT2+GH26 (1): Runsl_3234 [AEI49611.1]
GT3 (1): Runsl_2125 [AEI48539.1]
GT4 (21): Runsl_0070 [AEI46529.1]; Runsl_0573 [AEI47016.1]; Runsl_0849 [AEI47287.1]; Runsl_1561 [AEI47986.1]; Runsl_1566 [AEI47991.1]; Runsl_1570 [AEI47995.1]; Runsl_1571 [AEI47996.1]; Runsl_1719 [AEI48143.1]; Runsl_2155 [AEI48568.1]; Runsl_2671 [AEI49071.1]; Runsl_3152 [AEI49533.1]; Runsl_3946 [AEI50299.1]; Runsl_4419 [AEI50748.1]; Runsl_4689 [AEI51008.1]; Runsl_4690 [AEI51009.1]; Runsl_5129 [AEI51431.1]; Runsl_1737 [AEI48161.1]; Runsl_2597 (fragment) [AEI48998.1]; Runsl_3944 [AEI50297.1]; Runsl_5045 [AEI51354.1]; Runsl_5736 (fragment) [AEI52221.1]
GT5 (1): Runsl_0135 (fragment) [AEI46593.1]
GT9 (3): Runsl_1094 [AEI47525.1]; Runsl_5306 [AEI51603.1]; Runsl_0946 [AEI47381.1]
GT11 (1): Runsl_5133 [AEI51435.1]
GT14 (1): Runsl_3401 [AEI49767.1]
GT19 (1): Runsl_3468 [AEI49832.1]
GT25 (1): Runsl_3422 [AEI49788.1]
GT28 (1): Runsl_1781 [AEI48205.1]
GT30 (1): Runsl_2893 [AEI49281.1]
GT35 (1): Runsl_3241 [AEI49617.1]
GT51 (4): Runsl_1504 [AEI47929.1]; Runsl_1598 [AEI48023.1]; Runsl_4367 [AEI50696.1]; Runsl_4871 [AEI51182.1]
GT81 (1): Runsl_0031 [AEI46491.1]
GT119 (2): Runsl_3863 [AEI50220.1]; Runsl_1782 [AEI48206.1]
GTnc (10): Runsl_0773 [AEI47213.1]; Runsl_1565 [AEI47990.1]; Runsl_1568 [AEI47993.1]; Runsl_3399 [AEI49765.1]; Runsl_3403 [AEI49769.1]; Runsl_4692 [AEI51011.1]; Runsl_0944 [AEI47379.1]; Runsl_1567 [AEI47992.1]; Runsl_1739 [AEI48163.1]; Runsl_2528 [AEI48932.1]
PL8 (1): Runsl_2790 [AEI49183.1]
PL33 (1): AEI46981.1 [AEI46981.1]
PL35 (2): Runsl_0424 [AEI46874.1]; Runsl_0433 [AEI46881.1]
PL42 (1): Runsl_4226 [AEI50570.1]
PLnc (1): Runsl_0203 [AEI46660.1]
CE4 (1): Runsl_4136 [AEI50481.1]
CE6 (2): Runsl_0793 [AEI47232.1]; Runsl_5732 [AEI52017.1]
CE7 (1): Runsl_1740 [AEI48164.1]
CE9 (2): Runsl_1892 [AEI48316.1]; Runsl_5350 [AEI51643.1]
CE11 (1): Runsl_0839 [AEI47277.1]
CE12+GH28 (1): Runsl_2252 [AEI48664.1]
CE14 (1): Runsl_0197 [AEI46654.1]
CE15 (3): Runsl_2567 [AEI48968.1]; Runsl_3325 [AEI49697.1]; AEI47500.1 [AEI47500.1]
CE19 (1): Runsl_2439 [AEI48844.1]
CE20 (3): Runsl_0017 [AEI46477.1]; Runsl_3649 [AEI50007.1]; Runsl_5721 [AEI52006.1]
CEnc (1): AEI46706.1 [AEI46706.1]
CBM6 (4): Runsl_0187 [AEI46644.1]; Runsl_0539 [AEI46982.1]; Runsl_4304 [AEI50642.1]; Runsl_5650 [AEI51939.1]
CBM6+CBM6+CBM6+GHnc (1): Runsl_3413 [AEI49779.1]
CBM38 (1): AEI50800.1 [AEI50800.1]
CBM48+GH13 (2): Runsl_1376 [AEI47802.1]; Runsl_1998 [AEI48415.1]
CBM50 (1): Runsl_0003 [AEI46463.1]
CBM50+CBM50 (1): Runsl_5171 [AEI51471.1]
CBM51+GH27 (1): Runsl_4212 [AEI50556.1]
CBM67+GH78 (1): Runsl_0466 [AEI46911.1]
CBM108 (1): Runsl_2566 [AEI48967.1]
CBMnc (1): Runsl_4418 [AEI50747.1]